Staphyloxanthin biosynthesis in Vescimonas coprocola

Class: Carotenoid biosynthesis. Proteins placed by automatic annotation (unreviewed entries).

Other members. Genes: crtO_1 (MM50RIKEN_08420, A0A810PY72), crtO_2 (MM50RIKEN_12500, A0A810Q5E5)
